# Phytohormone action > auxin > transport > polar auxin transport > auxin transporter (PIN)

Organism: Zoysia japonica ssp. nagirizaki
Source: MapMan bin assignment (PLAZA 5.0)

Genes assigned to this bin (20):
- Zjn_sc00007.1.g05040.1.sm.mkhc
- Zjn_sc00007.1.g05050.1.sm.mkhc
- Zjn_sc00008.1.g03420.1.am.mk
- Zjn_sc00008.1.g08620.1.am.mk
- Zjn_sc00009.1.g02630.1.am.mk
- Zjn_sc00009.1.g09310.1.sm.mk
- Zjn_sc00009.1.g09320.1.sm.mk
- Zjn_sc00012.1.g00910.1.am.mk
- Zjn_sc00018.1.g01080.1.am.mk
- Zjn_sc00022.1.g01530.1.sm.mkhc
- Zjn_sc00028.1.g03110.1.sm.mk
- Zjn_sc00029.1.g04130.1.sm.mk
- Zjn_sc00034.1.g03070.1.am.mk
- Zjn_sc00036.1.g01020.1.sm.mkhc
- Zjn_sc00036.1.g01030.1.am.mk
- Zjn_sc00040.1.g02670.1.am.mk
- Zjn_sc00049.1.g04700.1.am.mk
- Zjn_sc00068.1.g00140.1.am.mk
- Zjn_sc00143.1.g00420.1.am.mk
- Zjn_sc08836.1.g00010.1.am.mk

Identifier: 11.2.4.1.1
Parent bin: Phytohormone action > auxin > transport > polar auxin transport
